EMBL GEMs Chamaesiphon minutus PCC 6605: Oxidative Phosphorylation
Organism: Chamaesiphon minutus PCC 6605
13 reactions and 22 genes.
The model file names no subsystems; reactions are grouped by the subsystem or pathway that their identifiers have in BiGG, VMH, KEGG or MetaCyc, so a group may be only a fragment of its pathway.

reaction | equation | compartment | EC | gene rule | PMID
Calcium transport via ABC system | ATP [cytosol] + H2O [cytosol] + Calcium [extracellular space] → ADP [cytosol] + Calcium [cytosol] + H+ [cytosol] + Phosphate [cytosol] | several | 3.6.3.8 | WP_015158567.1 | -
Cytochrome c oxidase, synechocystis (2 protons) | 4 H+ [cytosol] + 0.5 O2 [periplasm] + 2 Ferrocytochrome c6 [periplasm] → 2 H+ [periplasm] + H2O [periplasm] + 2 Ferricytochrome c6 [periplasm] | several | - | WP_015161855.1 and WP_015161856.1 and WP_015161857.1 | -
Cytochrome oxidase bd (plastocianine-8  2 protons) (periplasm) | 0.5 O2 + Plastoquinol → H2O + Plastoquinone | periplasm | - | WP_015161518.1 and WP_015161519.1 | -
Glucose dehydrogenase (ubiquinone-8 as acceptor) (periplasm) | Ubiquinone-8 [cytosol] + D-Glucose [periplasm] + H2O [periplasm] → Ubiquinol-8 [cytosol] + D-Gluconate [periplasm] + H+ [periplasm] | several | - | WP_015160409.1 | -
NADH dehydrogenase (menaquinone-8 & 0 protons) | H+ + Menaquinone 8 + NADH → Menaquinol 8 + NAD+ | cytosol | - | WP_015161154.1 or WP_015161484.1 or WP_015328933.1 | -
NADH dehydrogenase (ubiquinone-8 ) | H+ + NADH + Ubiquinone-8 → NAD+ + Ubiquinol-8 | cytosol | - | WP_015158876.1 or WP_015161154.1 or WP_015161484.1 or WP_015162329.1 or WP_015328914.1 | -
NADPH Quinone Reductase (Ubiquinone-8) | H+ + NADPH + Ubiquinone-8 → NADP+ + Ubiquinol-8 | cytosol | - | WP_015159380.1 | -
NADPH Quinone Reductase (Menaquinone-8) | H+ + Menaquinone 8 + NADPH → Menaquinol 8 + NADP+ | cytosol | - | WP_015328933.1 | -
NAD transhydrogenase | NAD+ + NADPH → NADH + NADP+ | cytosol | 1.6.1.3 | (WP_015159702.1 and WP_041549213.1) or (WP_015159702.1 and WP_015159703.1 and WP_041549213.1) | -
Nitrite Reductase (NADH) | 5 H+ + 3 NADH + Nitrite → 2 H2O + 3 NAD+ + Ammonium | cytosol | 1.7.1.4 | WP_015162616.1 and WP_086936280.1 | -
Thioredoxin reductase (NADPH) | H+ + NADPH + Oxidized thioredoxin → NADP+ + Reduced thioredoxin | cytosol | 1.8.1.9 | WP_015161801.1 or (WP_015161798.1 and WP_015161801.1) or (WP_015161801.1 and WP_015162055.1) | -
Dimethyl sulfoxide reductase (Demethylmenaquinol 8) | 2-Demethylmenaquinol 8 [cytosol] + Dimethyl sulfoxide [extracellular space] → 2-Demethylmenaquinone 8 [cytosol] + Dimethyl sulfide [extracellular space] + H2O [extracellular space] | several | - | - | -
NADH dehydrogenase (demethylmenaquinone-8 & 0 protons) | 2-Demethylmenaquinone 8 + H+ + NADH → 2-Demethylmenaquinol 8 + NAD+ | cytosol | - | WP_015161154.1 or WP_015161484.1 | -

Genes: WP_015158567.1, WP_015161855.1, WP_015161856.1, WP_015161857.1, WP_015161518.1, WP_015161519.1, WP_015160409.1, WP_015161154.1, WP_015161484.1, WP_015328933.1, WP_015158876.1, WP_015162329.1, WP_015328914.1, WP_015159380.1, WP_015159702.1, WP_041549213.1, WP_015159703.1, WP_015162616.1, WP_086936280.1, WP_015161801.1, WP_015161798.1, WP_015162055.1